Methane metabolism - Bordetella petrii
KEGG pathway bpt00680
Organism: Bordetella petrii (Prokaryotes > Bacteria > Betaproteobacteria > Bordetella)
Derived from the reference map by orthology, which does not show that the pathway is active here.
Class: Metabolism > Energy metabolism

Methane is metabolized principally by methanotrophs and methanogens in the global carbon cycle. Methanotrophs consume methane as the only source of carbon, while methanogens produce methane as a metabolic byproduct. Methylotrophs, which are microorganisms that can obtain energy for growth by oxidizing one-carbon compounds, such as methanol and methane, are situated between methanotrophs and methanogens. Methanogens can obtain energy for growth by converting a limited number of substrates to methane under anaerobic conditions. Three types of methanogenic pathways are known: CO2 to methane, methanol to methane, and acetate to methane. Methanogens use 2-mercaptoethanesulfonate (CoM; coenzyme M) as the terminal methyl carrier in methanogenesis and have four enzymes for CoM biosynthesis. Coenzyme B-Coenzyme M heterodisulfide reductase (Hdr), requiring for the final reaction steps of methanogenic pathway, is divided into two types: cytoplasmic HdrABC in most methanogens and membrane-bound HdrED in Methanosarcina species. In methanotrophs and methyltrophs methane is oxidized to form formaldehyde, which is at the diverging point for further oxidation to CO2 for energy source and assimilation for biosynthesis. There are three pathways that convert formaldehyde to C2 or C3 compounds: serine pathway, ribulose monophosphate pathway, and xylulose monophosphate pathway. The first two pathways are found in prokaryotes and the third is found in yeast. As a special case of methylotrophs, various amines can be used as carbon sources in trimethylamine metabolism.

Serine biosynthesis, glycerate-3P => serine (module M00020, complete in this genome)
(1) 3-Phospho-D-glycerate => 3-Phosphonooxypyruvate. 3-Phospho-D-glycerate + NAD+ <=> 3-Phosphonooxypyruvate + NADH + H+ (R01513, EC 1.1.1.95). Catalysed by D-3-phosphoglycerate dehydrogenase / 2-oxoglutarate reductase: serA3 (Bpet0479), serA4 (Bpet3356), serA5 (Bpet3803), serA6 (Bpet3817).
(2) 3-Phosphonooxypyruvate => O-Phospho-L-serine. O-Phospho-L-serine + 2-Oxoglutarate <=> 3-Phosphonooxypyruvate + L-Glutamate (R04173, EC 2.6.1.52). Catalysed by phosphoserine aminotransferase: serC (Bpet1884).
(3) O-Phospho-L-serine => L-Serine. O-Phospho-L-serine + H2O <=> L-Serine + Orthophosphate (R00582, EC 3.1.3.3). Catalysed by phosphoserine phosphatase: serB (Bpet1693); phosphoserine / homoserine phosphotransferase: Bpet1373.

Formaldehyde assimilation, serine pathway (module M00346, partly present)
(1) Glycine => L-Serine. 5,10-Methylenetetrahydrofolate + Glycine + H2O <=> Tetrahydrofolate + L-Serine (R00945, EC 2.1.2.1). Catalysed by glycine hydroxymethyltransferase: glyA (Bpet0614).
(2) L-Serine => Hydroxypyruvate. L-Serine + Glyoxylate <=> Hydroxypyruvate + Glycine (R00588, EC 2.6.1.45). Catalysed by alanine-glyoxylate transaminase / serine-glyoxylate transaminase / serine-pyruvate transaminase: Bpet4350.
(3) Hydroxypyruvate => D-Glycerate. Reaction R01388. No gene is listed for this step.
(4) D-Glycerate => 2-Phospho-D-glycerate. Reaction R08572. No gene is listed for this step.
(5) 2-Phospho-D-glycerate <=> Phosphoenolpyruvate. 2-Phospho-D-glycerate <=> Phosphoenolpyruvate + H2O (R00658, EC 4.2.1.11). Catalysed by enolase 1/2/3: eno (Bpet1802).
(6) Phosphoenolpyruvate => Oxaloacetate. Orthophosphate + Oxaloacetate <=> H2O + Phosphoenolpyruvate + CO2 (R00345, EC 4.1.1.31). Catalysed by phosphoenolpyruvate carboxylase: ppc (Bpet4523).
(7) Oxaloacetate => (S)-Malate. (S)-Malate + NAD+ <=> Oxaloacetate + NADH + H+ (R00342, EC 1.1.1.37). Catalysed by malate dehydrogenase: mdh1 (Bpet1818).
(8) (S)-Malate => L-Malyl-CoA. Reaction R01256. No gene is listed for this step.
(9) L-Malyl-CoA => Glyoxylate. Reaction R00473. No gene is listed for this step.
(10) Glyoxylate => Glycine. Reaction R00588 (Bpet4350), as in step 2 of module M00346.

Formaldehyde assimilation, xylulose monophosphate pathway (module M00344, partly present)
(1) Formaldehyde => Glycerone. Reaction R01440. No gene is listed for this step.
(2) Glycerone => Glycerone phosphate. Reaction R01011. No gene is listed for this step.
(3) Glycerone phosphate <=> D-Fructose 1,6-bisphosphate. D-Fructose 1,6-bisphosphate <=> Glycerone phosphate + D-Glyceraldehyde 3-phosphate (R01068, EC 4.1.2.13). Catalysed by fructose-bisphosphate aldolase, class II: fda (Bpet3600).
(4) D-Fructose 1,6-bisphosphate => D-Fructose 6-phosphate. D-Fructose 1,6-bisphosphate + H2O <=> D-Fructose 6-phosphate + Orthophosphate (R00762, EC 3.1.3.11). Catalysed by fructose-1,6-bisphosphatase I: fbp (Bpet2744).

Further reactions
  Acetate <=> Acetyl-CoA. ATP + Acetate + CoA <=> AMP + Diphosphate + Acetyl-CoA (R00235, EC 6.2.1.1). Catalysed by acetyl-CoA synthetase: Bpet1782, Bpet1807.
  (2R)-3-Sulfolactate => 3-Sulfopyruvate. (2R)-3-Sulfolactate + NAD+ <=> 3-Sulfopyruvate + NADH + H+ (R07136, EC 1.1.1.37). Catalysed by malate dehydrogenase: mdh1.
  L-Serine => 5,10-Methylenetetrahydromethanopterin. L-Serine + 5,6,7,8-Tetrahydromethanopterin <=> 5,10-Methylenetetrahydromethanopterin + Glycine + H2O (R09099, EC 2.1.2.1). Catalysed by glycine hydroxymethyltransferase: glyA.
  2-Phospho-D-glycerate <=> 3-Phospho-D-glycerate (R01518, EC 5.4.2.11). Catalysed by 2,3-bisphosphoglycerate-dependent phosphoglycerate mutase: gpmA (Bpet4694); 2,3-bisphosphoglycerate-dependent phosphoglycerate mutase: gpmB (Bpet3541).
  Formate => CO2. Formate + NAD+ <=> H+ + CO2 + NADH (R00519, EC 1.17.1.9). Catalysed by formate dehydrogenase major subunit: fdsA (Bpet3685), fdhA (Bpet4662); formate dehydrogenase iron-sulfur subunit: fdsB (Bpet3684), fdhB (Bpet4661); formate dehydrogenase subunit delta: fdsD (Bpet3687); formate dehydrogenase subunit gamma: fdsG (Bpet3683), fdhC (Bpet4659).
  Pyruvate => Phosphoenolpyruvate. ATP + Pyruvate + H2O <=> AMP + Phosphoenolpyruvate + Orthophosphate (R00199, EC 2.7.9.2). Catalysed by pyruvate, water dikinase: ppsA (Bpet2518).
  S-(Hydroxymethyl)glutathione => S-Formylglutathione. S-(Hydroxymethyl)glutathione + NAD+ <=> S-Formylglutathione + NADH + H+ (R06983, EC 1.1.1.284). Catalysed by S-(hydroxymethyl)glutathione dehydrogenase / alcohol dehydrogenase: Bpet0155.
  S-Formylglutathione => Formate. S-Formylglutathione + H2O <=> Formate + Glutathione (R00527, EC 3.1.2.12). Catalysed by S-formylglutathione hydrolase: Bpet0156.

Compounds on the reference map, across all species
CO2; Pyruvate; Acetyl-CoA; Acetate; Oxaloacetate; Glycine; Glyoxylate; Formate; L-Serine; Formaldehyde; Phosphoenolpyruvate; L-Tyrosine; D-Fructose 6-phosphate; Tetrahydrofolate; Glycerone phosphate; D-Glyceraldehyde 3-phosphate; Methanol; 5,10-Methylenetetrahydrofolate; (S)-Malate; Hydroxypyruvate; Glycerone; 3-Phospho-D-glycerate; D-Ribulose 5-phosphate; Methylamine; Acetyl phosphate; D-Xylulose 5-phosphate; CO; D-Glycerate; 2-Oxoadipate; D-Fructose 1,6-bisphosphate; Tyramine; Dimethylamine; Trimethylamine; Sulfoacetaldehyde; 2-Phospho-D-glycerate; Methanofuran; Coenzyme F420; Formylmethanofuran; O-Phospho-L-serine; S-Formylglutathione; N-Methyl-L-glutamate; Reduced coenzyme F420; Trimethylamine N-oxide; 5,6,7,8-Tetrahydromethanopterin; 5-Formyl-5,6,7,8-tetrahydromethanopterin; Methane; 3-Phosphonooxypyruvate; Coenzyme M; 2-(Methylthio)ethanesulfonate; 5,10-Methenyltetrahydromethanopterin; L-Malyl-CoA; 5,10-Methylenetetrahydromethanopterin; 5-Methyl-5,6,7,8-tetrahydromethanopterin; Coenzyme B; 5-Amino-6-(1-D-ribitylamino)uracil; Coenzyme M 7-mercaptoheptanoylthreonine-phosphate heterodisulfide; 3-Sulfopyruvate; D-arabino-Hex-3-ulose 6-phosphate; (2R)-O-Phospho-3-sulfolactate; (2R)-3-Sulfolactate; S-(Hydroxymethyl)glutathione; (R)-(Homo)2-citrate; 2-Oxopimelate; 2-Oxosuberate; 7-Oxoheptanoic acid; 7-Mercaptoheptanoic acid; 7-Mercaptoheptanoylthreonine; (-)-threo-Iso(homo)2-citrate; (R)-(Homo)3-citrate; (-)-threo-Iso(homo)3-citrate; 5-Methyl-H4SPT; Tetrahydrosarcinapterin; Coenzyme F420-3; Coenzyme F420-1; Coenzyme F420-0; 7,8-Didemethyl-8-hydroxy-5-deazariboflavin; (2S)-Lactyl-2-diphospho-5'-guanosine; (2S)-2-Phospholactate; cis-(Homo)2-aconitate; cis-(Homo)3-aconitate; gamma-Glutamyltyramine; (5-Formylfuran-3-yl)methyl phosphate; [5-(Aminomethyl)furan-3-yl]methyl phosphate; [5-(Aminomethyl)furan-3-yl]methyl diphosphate; (4-{4-[2-(gamma-L-Glutamylamino)ethyl]phenoxymethyl}furan-2-yl)methanamine; 5-Amino-5-(4-hydroxybenzyl)-6-(D-ribitylimino)-5,6-dihydrouracil; Dehydro coenzyme F420-0; Enolpyruvoyl-2-diphospho-5'-guanosine

Modules complete in this genome
  Serine biosynthesis, glycerate-3P => serine (M00020)

Related pathways
  Glycolysis / Gluconeogenesis; Pentose phosphate pathway; Glycine, serine and threonine metabolism; Lysine biosynthesis; Glyoxylate and dicarboxylate metabolism; Other carbon fixation pathways; Riboflavin metabolism; Folate biosynthesis; Nitrogen metabolism; Sulfur metabolism
